Organism: Oryza sativa Kitaake
Source: MapMan bin assignment (PLAZA 5.0)

Genes assigned to this bin (1):
- OsKitaake03g138200

MapMan bin: Cellular respiration > oxidative phosphorylation > cytochrome c oxidase complex > accessory assembly components > component COX16
Identifier: 2.4.5.2.4
Parent bin: Cellular respiration > oxidative phosphorylation > cytochrome c oxidase complex > accessory assembly components
